Triacylglycerol biosynthesis in Hansenula ciferrii

Class: Glycerolipid metabolism. Proteins placed by automatic annotation (unreviewed entries).

Member: diacylglycerol O-acyltransferase (EC 2.3.1.20). Genes: BN7_670 (K0KJ47)
  an acyl-CoA + a 1,2-diacyl-sn-glycerol = a triacyl-sn-glycerol + CoA [RHEA:10868]
